L-valine biosynthesis in Chitinophaga oryziterrae

Class: Amino-acid biosynthesis. Proteins placed by automatic annotation (unreviewed entries).

Sub-pathway: L-valine from pyruvate
Step 1 of 4: acetolactate synthase (EC 2.2.1.6). Genes: ilvN (GO495_10220, A0A6N8J6Q7), ilvB (GO495_10215, A0A6N8J7P1)
  2 pyruvate + H(+) = (2S)-2-acetolactate + CO2 [RHEA:25249]
Step 3 of 4: dihydroxy-acid dehydratase (EC 4.2.1.9). Genes: ilvD (GO495_05770, A0A6N8J7C3)
  (2R)-2,3-dihydroxy-3-methylbutanoate = 3-methyl-2-oxobutanoate + H2O [RHEA:24809]
  (2R,3R)-2,3-dihydroxy-3-methylpentanoate = (S)-3-methyl-2-oxopentanoate + H2O [RHEA:27694]
Step 3 of 4: dihydroxy-acid dehydratase (EC 4.2.1.9). Genes: ilvD (GO495_10210, A0A6N8J7D0)
  (2R,3R)-2,3-dihydroxy-3-methylpentanoate = (S)-3-methyl-2-oxopentanoate + H2O [RHEA:27694]
  (2R)-2,3-dihydroxy-3-methylbutanoate = 3-methyl-2-oxobutanoate + H2O [RHEA:24809]
Step 4 of 4: branched-chain-amino-acid transaminase (EC 2.6.1.42). Genes: GO495_08375 (A0A6N8J8H8)
  L-leucine + 2-oxoglutarate = 4-methyl-2-oxopentanoate + L-glutamate [RHEA:18321]
  L-valine + 2-oxoglutarate = 3-methyl-2-oxobutanoate + L-glutamate [RHEA:24813]
  L-isoleucine + 2-oxoglutarate = (S)-3-methyl-2-oxopentanoate + L-glutamate [RHEA:24801]
Step 4 of 4: branched-chain-amino-acid transaminase (EC 2.6.1.42). Genes: ilvE (GO495_10205, A0A6N8JA23)
  L-isoleucine + 2-oxoglutarate = (S)-3-methyl-2-oxopentanoate + L-glutamate [RHEA:24801]
  L-leucine + 2-oxoglutarate = 4-methyl-2-oxopentanoate + L-glutamate [RHEA:18321]
  L-valine + 2-oxoglutarate = 3-methyl-2-oxobutanoate + L-glutamate [RHEA:24813]

Not placed at a step:
Other members. Genes: ilvC (GO495_10225, A0A6N8J9H6)
